A KEGG organism pathway
Organism: Diprion similis (Eukaryotes > Animals > Insects > Hymenoptera) (part 1 of 2)
Projected from a reference pathway through KEGG orthologs, so not all of it need apply to this organism.

Genes:
* 124406145: small subunit ribosomal RNA [K01979]
* 124406146: small subunit ribosomal RNA [K01979]
* 124406147: small subunit ribosomal RNA [K01979]
* 124406148: small subunit ribosomal RNA [K01979]
* 124406149: small subunit ribosomal RNA [K01979]
* 124406151: small subunit ribosomal RNA [K01979]
* 124406152: small subunit ribosomal RNA [K01979]
* 124406154: small subunit ribosomal RNA [K01979]
* 124406155: small subunit ribosomal RNA [K01979]
* 124406156: small subunit ribosomal RNA [K01979]
* 124406157: small subunit ribosomal RNA [K01979]
* 124406415: small subunit ribosomal RNA [K01979]
* 124408395: small subunit ribosomal RNA [K01979]
* 124408396: small subunit ribosomal RNA [K01979]
* 124408397: small subunit ribosomal RNA [K01979]
* 124408398: small subunit ribosomal RNA [K01979]
* 124408400: small subunit ribosomal RNA [K01979]
* 124408401: small subunit ribosomal RNA [K01979]
* 124408402: small subunit ribosomal RNA [K01979]
* 124408403: small subunit ribosomal RNA [K01979]
* 124410722: small subunit ribosomal RNA [K01979]
* 124415108: small subunit ribosomal RNA [K01979]
* 124415109: small subunit ribosomal RNA [K01979]
* 124415117: small subunit ribosomal RNA [K01979]
* 124415120: small subunit ribosomal RNA [K01979]
* 124415121: small subunit ribosomal RNA [K01979]
* 124415122: small subunit ribosomal RNA [K01979]
* 124415123: small subunit ribosomal RNA [K01979]
* 124415124: small subunit ribosomal RNA [K01979]
* 124415125: small subunit ribosomal RNA [K01979]
* 124415139: small subunit ribosomal RNA [K01979]
* 124415140: small subunit ribosomal RNA [K01979]
* 124415141: small subunit ribosomal RNA [K01979]
* 124415142: small subunit ribosomal RNA [K01979]
* 124415144: small subunit ribosomal RNA [K01979]
* 124415145: small subunit ribosomal RNA [K01979]
* 124415164: small subunit ribosomal RNA [K01979]
* 124415165: small subunit ribosomal RNA [K01979]
* 124415166: small subunit ribosomal RNA [K01979]
* 124415167: small subunit ribosomal RNA [K01979]
* 124415168: small subunit ribosomal RNA [K01979]
* 124415170: small subunit ribosomal RNA [K01979]
* 124415171: small subunit ribosomal RNA [K01979]
* 124415172: small subunit ribosomal RNA [K01979]
* 124415173: small subunit ribosomal RNA [K01979]
* 124415189: small subunit ribosomal RNA [K01979]
* 124415195: small subunit ribosomal RNA [K01979]
* 124415196: small subunit ribosomal RNA [K01979]
* 124415198: small subunit ribosomal RNA [K01979]
* 124415199: small subunit ribosomal RNA [K01979]
* 124415200: small subunit ribosomal RNA [K01979]
* 124415202: small subunit ribosomal RNA [K01979]
* 124415203: small subunit ribosomal RNA [K01979]
* 124415213: small subunit ribosomal RNA [K01979]
* 124415214: small subunit ribosomal RNA [K01979]
* 124415215: small subunit ribosomal RNA [K01979]
* 124415216: small subunit ribosomal RNA [K01979]
* 124415218: small subunit ribosomal RNA [K01979]
* 124415229: small subunit ribosomal RNA [K01979]
* 124415230: small subunit ribosomal RNA [K01979]
* 124415231: small subunit ribosomal RNA [K01979]
* 124415240: small subunit ribosomal RNA [K01979]
* 124415242: small subunit ribosomal RNA [K01979]
* 124415247: small subunit ribosomal RNA [K01979]
* 124415248: small subunit ribosomal RNA [K01979]
* 124415251: small subunit ribosomal RNA [K01979]
* 124415252: small subunit ribosomal RNA [K01979]
* 124415253: small subunit ribosomal RNA [K01979]
* 124415261: small subunit ribosomal RNA [K01979]
* 124415268: small subunit ribosomal RNA [K01979]
* 124415269: small subunit ribosomal RNA [K01979]
* 124415271: small subunit ribosomal RNA [K01979]
* 124415272: small subunit ribosomal RNA [K01979]
* 124415273: small subunit ribosomal RNA [K01979]
* 124415274: small subunit ribosomal RNA [K01979]
* 124415275: small subunit ribosomal RNA [K01979]
* 124415288: small subunit ribosomal RNA [K01979]
* 124415289: small subunit ribosomal RNA [K01979]
* 124415290: small subunit ribosomal RNA [K01979]
* 124415298: small subunit ribosomal RNA [K01979]
* 124415305: small subunit ribosomal RNA [K01979]
* 124415306: small subunit ribosomal RNA [K01979]
* 124415308: small subunit ribosomal RNA [K01979]
* 124415315: small subunit ribosomal RNA [K01979]
* 124415316: small subunit ribosomal RNA [K01979]
* 124415318: small subunit ribosomal RNA [K01979]
* 124415325: small subunit ribosomal RNA [K01979]
* 124415326: small subunit ribosomal RNA [K01979]
* 124415335: small subunit ribosomal RNA [K01979]
* 124415336: small subunit ribosomal RNA [K01979]
* 124415337: small subunit ribosomal RNA [K01979]
* 124415339: small subunit ribosomal RNA [K01979]
* 124415340: small subunit ribosomal RNA [K01979]
* 124415341: small subunit ribosomal RNA [K01979]
* 124415343: small subunit ribosomal RNA [K01979]
* 124415345: small subunit ribosomal RNA [K01979]
* 124415346: small subunit ribosomal RNA [K01979]
* 124415360: small subunit ribosomal RNA [K01979]
* 124415361: small subunit ribosomal RNA [K01979]
* 124415370: small subunit ribosomal RNA [K01979]
* 124415372: small subunit ribosomal RNA [K01979]
* 124415378: small subunit ribosomal RNA [K01979]
* 124415379: small subunit ribosomal RNA [K01979]
* 124415381: small subunit ribosomal RNA [K01979]
* 124415382: small subunit ribosomal RNA [K01979]
* 124415383: small subunit ribosomal RNA [K01979]
* 124415384: small subunit ribosomal RNA [K01979]
* 124415385: small subunit ribosomal RNA [K01979]
* 124415386: small subunit ribosomal RNA [K01979]
* 124415400: small subunit ribosomal RNA [K01979]
* 124415401: small subunit ribosomal RNA [K01979]
* 124415404: small subunit ribosomal RNA [K01979]
* 124415410: small subunit ribosomal RNA [K01979]
* 124415411: small subunit ribosomal RNA [K01979]
* 124415413: small subunit ribosomal RNA [K01979]
* 124415419: small subunit ribosomal RNA [K01979]
* 124415420: small subunit ribosomal RNA [K01979]
* 124415428: small subunit ribosomal RNA [K01979]
* 124415429: small subunit ribosomal RNA [K01979]
* 124415435: small subunit ribosomal RNA [K01979]
* 124415436: small subunit ribosomal RNA [K01979]
* 124415438: small subunit ribosomal RNA [K01979]
* 124415445: small subunit ribosomal RNA [K01979]
* 124415446: small subunit ribosomal RNA [K01979]
* 124415448: small subunit ribosomal RNA [K01979]
* 124415449: small subunit ribosomal RNA [K01979]
* 124415457: small subunit ribosomal RNA [K01979]
* 124415462: small subunit ribosomal RNA [K01979]
* 124415463: small subunit ribosomal RNA [K01979]
* 124415468: small subunit ribosomal RNA [K01979]
* 124415473: small subunit ribosomal RNA [K01979]
* 124415474: small subunit ribosomal RNA [K01979]
* 124415477: small subunit ribosomal RNA [K01979]
* 124415484: small subunit ribosomal RNA [K01979]
* 124415485: small subunit ribosomal RNA [K01979]
* 124415492: small subunit ribosomal RNA [K01979]
* 124415493: small subunit ribosomal RNA [K01979]
* 124415495: small subunit ribosomal RNA [K01979]
* 124415502: small subunit ribosomal RNA [K01979]
* 124415504: small subunit ribosomal RNA [K01979]
* 124415506: small subunit ribosomal RNA [K01979]
* 124415507: small subunit ribosomal RNA [K01979]
* 124415508: small subunit ribosomal RNA [K01979]
* 124415516: small subunit ribosomal RNA [K01979]
* 124415522: small subunit ribosomal RNA [K01979]
* 124415523: small subunit ribosomal RNA [K01979]
* 124415530: small subunit ribosomal RNA [K01979]
* 124415531: small subunit ribosomal RNA [K01979]
* 124415533: small subunit ribosomal RNA [K01979]
* 124415534: small subunit ribosomal RNA [K01979]
* 124415535: small subunit ribosomal RNA [K01979]
* 124415536: small subunit ribosomal RNA [K01979]
* 124415545: small subunit ribosomal RNA [K01979]
* 124415547: small subunit ribosomal RNA [K01979]
* 124415548: small subunit ribosomal RNA [K01979]
* 124415549: small subunit ribosomal RNA [K01979]
* 124415558: small subunit ribosomal RNA [K01979]
* 124415560: small subunit ribosomal RNA [K01979]
* 124415561: small subunit ribosomal RNA [K01979]
* 124415562: small subunit ribosomal RNA [K01979]
* 124415563: small subunit ribosomal RNA [K01979]
* 124415564: small subunit ribosomal RNA [K01979]
* 124415575: small subunit ribosomal RNA [K01979]
* 124415582: small subunit ribosomal RNA [K01979]
* 124415583: small subunit ribosomal RNA [K01979]
* 124415589: small subunit ribosomal RNA [K01979]
* 124415590: small subunit ribosomal RNA [K01979]
* 124415594: small subunit ribosomal RNA [K01979]
* 124415602: small subunit ribosomal RNA [K01979]
* 124415603: small subunit ribosomal RNA [K01979]
* 124415605: small subunit ribosomal RNA [K01979]
* 124415606: small subunit ribosomal RNA [K01979]
* 124415607: small subunit ribosomal RNA [K01979]
* 124415608: small subunit ribosomal RNA [K01979]
* 124415620: small subunit ribosomal RNA [K01979]
* 124415621: small subunit ribosomal RNA [K01979]
* 124415629: small subunit ribosomal RNA [K01979]
* 124415631: small subunit ribosomal RNA [K01979]
* 124415632: small subunit ribosomal RNA [K01979]
* 124415639: small subunit ribosomal RNA [K01979]
* 124415641: small subunit ribosomal RNA [K01979]
* 124415642: small subunit ribosomal RNA [K01979]
* 124415649: small subunit ribosomal RNA [K01979]
* 124415651: small subunit ribosomal RNA [K01979]
* 124415652: small subunit ribosomal RNA [K01979]
* 124415660: small subunit ribosomal RNA [K01979]
* 124415667: small subunit ribosomal RNA [K01979]
* 124415668: small subunit ribosomal RNA [K01979]
* 124415670: small subunit ribosomal RNA [K01979]
* 124415671: small subunit ribosomal RNA [K01979]
* 124415672: small subunit ribosomal RNA [K01979]
* 124415673: small subunit ribosomal RNA [K01979]
* 124415674: small subunit ribosomal RNA [K01979]
* 124415688: small subunit ribosomal RNA [K01979]
* 124415689: small subunit ribosomal RNA [K01979]
* 124415690: small subunit ribosomal RNA [K01979]
* 124415691: small subunit ribosomal RNA [K01979]
* 124415692: small subunit ribosomal RNA [K01979]
* 124415693: small subunit ribosomal RNA [K01979]
* 124415712: small subunit ribosomal RNA [K01979]
* 124415713: small subunit ribosomal RNA [K01979]
* 124415721: small subunit ribosomal RNA [K01979]
* 124415722: small subunit ribosomal RNA [K01979]
* 124415724: small subunit ribosomal RNA [K01979]
* 124415731: small subunit ribosomal RNA [K01979]
* 124415732: small subunit ribosomal RNA [K01979]
* 124415734: small subunit ribosomal RNA [K01979]
* 124415735: small subunit ribosomal RNA [K01979]
* 124415736: small subunit ribosomal RNA [K01979]
* 124415745: small subunit ribosomal RNA [K01979]
* 124415747: small subunit ribosomal RNA [K01979]
* 124415754: small subunit ribosomal RNA [K01979]
* 124415755: small subunit ribosomal RNA [K01979]
* 124415758: small subunit ribosomal RNA [K01979]
* 124415759: small subunit ribosomal RNA [K01979]
* 124415760: small subunit ribosomal RNA [K01979]
* 124415769: small subunit ribosomal RNA [K01979]
* 124415771: small subunit ribosomal RNA [K01979]
* 124415772: small subunit ribosomal RNA [K01979]
* 124415780: small subunit ribosomal RNA [K01979]
* 124415782: small subunit ribosomal RNA [K01979]
* 124415787: small subunit ribosomal RNA [K01979]
* 124415788: small subunit ribosomal RNA [K01979]
* 124415790: small subunit ribosomal RNA [K01979]
* 124415797: small subunit ribosomal RNA [K01979]
* 124415798: small subunit ribosomal RNA [K01979]
* 124415800: small subunit ribosomal RNA [K01979]
* 124415801: small subunit ribosomal RNA [K01979]
* 124415807: small subunit ribosomal RNA [K01979]
* 124415808: small subunit ribosomal RNA [K01979]
* 124415815: small subunit ribosomal RNA [K01979]
* 124415816: small subunit ribosomal RNA [K01979]
* 124406158: large subunit ribosomal RNA [K01982]
* 124406159: large subunit ribosomal RNA [K01982]
* 124406160: large subunit ribosomal RNA [K01982]
* 124406161: large subunit ribosomal RNA [K01982]
* 124406162: large subunit ribosomal RNA [K01982]
* 124406163: large subunit ribosomal RNA [K01982]
* 124406165: large subunit ribosomal RNA [K01982]
* 124408404: large subunit ribosomal RNA [K01982]
* 124408405: large subunit ribosomal RNA [K01982]
* 124408406: large subunit ribosomal RNA [K01982]
* 124415110: large subunit ribosomal RNA [K01982]
* 124415111: large subunit ribosomal RNA [K01982]
* 124415112: large subunit ribosomal RNA [K01982]
* 124415113: large subunit ribosomal RNA [K01982]
* 124415126: large subunit ribosomal RNA [K01982]
* 124415128: large subunit ribosomal RNA [K01982]
* 124415130: large subunit ribosomal RNA [K01982]
* 124415131: large subunit ribosomal RNA [K01982]
* 124415132: large subunit ribosomal RNA [K01982]
* 124415146: large subunit ribosomal RNA [K01982]
* 124415147: large subunit ribosomal RNA [K01982]
* 124415148: large subunit ribosomal RNA [K01982]
* 124415150: large subunit ribosomal RNA [K01982]
* 124415151: large subunit ribosomal RNA [K01982]
* 124415152: large subunit ribosomal RNA [K01982]
* 124415174: large subunit ribosomal RNA [K01982]
* 124415176: large subunit ribosomal RNA [K01982]
* 124415177: large subunit ribosomal RNA [K01982]
* 124415178: large subunit ribosomal RNA [K01982]
* 124415179: large subunit ribosomal RNA [K01982]
* 124415181: large subunit ribosomal RNA [K01982]
* 124415182: large subunit ribosomal RNA [K01982]
* 124415185: large subunit ribosomal RNA [K01982]
* 124415190: large subunit ribosomal RNA [K01982]
* 124415191: large subunit ribosomal RNA [K01982]
* 124415204: large subunit ribosomal RNA [K01982]
* 124415205: large subunit ribosomal RNA [K01982]
* 124415206: large subunit ribosomal RNA [K01982]
* 124415207: large subunit ribosomal RNA [K01982]
* 124415219: large subunit ribosomal RNA [K01982]
* 124415220: large subunit ribosomal RNA [K01982]
* 124415221: large subunit ribosomal RNA [K01982]
* 124415222: large subunit ribosomal RNA [K01982]
* 124415224: large subunit ribosomal RNA [K01982]
* 124415232: large subunit ribosomal RNA [K01982]
* 124415234: large subunit ribosomal RNA [K01982]
* 124415235: large subunit ribosomal RNA [K01982]
* 124415243: large subunit ribosomal RNA [K01982]
* 124415244: large subunit ribosomal RNA [K01982]
* 124415254: large subunit ribosomal RNA [K01982]
* 124415255: large subunit ribosomal RNA [K01982]
* 124415256: large subunit ribosomal RNA [K01982]
* 124415257: large subunit ribosomal RNA [K01982]
* 124415263: large subunit ribosomal RNA [K01982]
* 124415264: large subunit ribosomal RNA [K01982]
* 124415277: large subunit ribosomal RNA [K01982]
* 124415278: large subunit ribosomal RNA [K01982]
* 124415279: large subunit ribosomal RNA [K01982]
* 124415280: large subunit ribosomal RNA [K01982]
* 124415281: large subunit ribosomal RNA [K01982]
* 124415291: large subunit ribosomal RNA [K01982]
* 124415292: large subunit ribosomal RNA [K01982]
* 124415293: large subunit ribosomal RNA [K01982]
* 124415294: large subunit ribosomal RNA [K01982]
* 124415300: large subunit ribosomal RNA [K01982]
* 124415301: large subunit ribosomal RNA [K01982]
* 124415302: large subunit ribosomal RNA [K01982]
* 124415309: large subunit ribosomal RNA [K01982]
* 124415310: large subunit ribosomal RNA [K01982]
* 124415311: large subunit ribosomal RNA [K01982]
* 124415319: large subunit ribosomal RNA [K01982]
* 124415320: large subunit ribosomal RNA [K01982]
* 124415321: large subunit ribosomal RNA [K01982]
* 124415347: large subunit ribosomal RNA [K01982]
* 124415348: large subunit ribosomal RNA [K01982]
* 124415349: large subunit ribosomal RNA [K01982]
* 124415350: large subunit ribosomal RNA [K01982]
* 124415351: large subunit ribosomal RNA [K01982]
* 124415352: large subunit ribosomal RNA [K01982]
* 124415353: large subunit ribosomal RNA [K01982]
* 124415355: large subunit ribosomal RNA [K01982]
* 124415362: large subunit ribosomal RNA [K01982]
* 124415363: large subunit ribosomal RNA [K01982]
* 124415364: large subunit ribosomal RNA [K01982]
* 124415366: large subunit ribosomal RNA [K01982]
* 124415373: large subunit ribosomal RNA [K01982]
* 124415374: large subunit ribosomal RNA [K01982]
* 124415387: large subunit ribosomal RNA [K01982]
* 124415388: large subunit ribosomal RNA [K01982]
* 124415398: large subunit ribosomal RNA [K01982]
* 124415402: large subunit ribosomal RNA [K01982]
* 124415405: large subunit ribosomal RNA [K01982]
* 124415406: large subunit ribosomal RNA [K01982]
* 124415414: large subunit ribosomal RNA [K01982]
* 124415415: large subunit ribosomal RNA [K01982]
* 124415416: large subunit ribosomal RNA [K01982]
* 124415422: large subunit ribosomal RNA [K01982]
* 124415423: large subunit ribosomal RNA [K01982]
* 124415424: large subunit ribosomal RNA [K01982]
* 124415431: large subunit ribosomal RNA [K01982]
* 124415432: large subunit ribosomal RNA [K01982]
* 124415439: large subunit ribosomal RNA [K01982]
* 124415440: large subunit ribosomal RNA [K01982]
* 124415442: large subunit ribosomal RNA [K01982]
* 124415450: large subunit ribosomal RNA [K01982]
* 124415451: large subunit ribosomal RNA [K01982]
* 124415459: large subunit ribosomal RNA [K01982]
* 124415460: large subunit ribosomal RNA [K01982]
* 124415465: large subunit ribosomal RNA [K01982]
* 124415466: large subunit ribosomal RNA [K01982]
* 124415471: large subunit ribosomal RNA [K01982]
* 124415475: large subunit ribosomal RNA [K01982]
* 124415478: large subunit ribosomal RNA [K01982]
* 124415479: large subunit ribosomal RNA [K01982]
* 124415480: large subunit ribosomal RNA [K01982]
* 124415488: large subunit ribosomal RNA [K01982]
* 124415489: large subunit ribosomal RNA [K01982]
* 124415496: large subunit ribosomal RNA [K01982]
* 124415498: large subunit ribosomal RNA [K01982]
* 124415499: large subunit ribosomal RNA [K01982]
* 124415509: large subunit ribosomal RNA [K01982]
* 124415510: large subunit ribosomal RNA [K01982]
* 124415511: large subunit ribosomal RNA [K01982]
* 124415512: large subunit ribosomal RNA [K01982]
* 124415524: large subunit ribosomal RNA [K01982]
* 124415525: large subunit ribosomal RNA [K01982]
* 124415526: large subunit ribosomal RNA [K01982]
* 124415527: large subunit ribosomal RNA [K01982]
* 124415537: large subunit ribosomal RNA [K01982]
* 124415538: large subunit ribosomal RNA [K01982]
* 124415539: large subunit ribosomal RNA [K01982]
* 124415540: large subunit ribosomal RNA [K01982]
* 124415550: large subunit ribosomal RNA [K01982]
* 124415551: large subunit ribosomal RNA [K01982]
* 124415565: large subunit ribosomal RNA [K01982]
* 124415566: large subunit ribosomal RNA [K01982]
* 124415567: large subunit ribosomal RNA [K01982]
* 124415568: large subunit ribosomal RNA [K01982]
* 124415570: large subunit ribosomal RNA [K01982]
* 124415576: large subunit ribosomal RNA [K01982]
* 124415578: large subunit ribosomal RNA [K01982]
* 124415579: large subunit ribosomal RNA [K01982]
* 124415585: large subunit ribosomal RNA [K01982]
* 124415586: large subunit ribosomal RNA [K01982]
* 124415587: large subunit ribosomal RNA [K01982]
* 124415595: large subunit ribosomal RNA [K01982]
* 124415596: large subunit ribosomal RNA [K01982]
* 124415597: large subunit ribosomal RNA [K01982]
* 124415609: large subunit ribosomal RNA [K01982]
* 124415611: large subunit ribosomal RNA [K01982]
* 124415612: large subunit ribosomal RNA [K01982]
* 124415613: large subunit ribosomal RNA [K01982]
* 124415622: large subunit ribosomal RNA [K01982]
* 124415623: large subunit ribosomal RNA [K01982]
* 124415624: large subunit ribosomal RNA [K01982]
* 124415633: large subunit ribosomal RNA [K01982]
* 124415634: large subunit ribosomal RNA [K01982]
* 124415635: large subunit ribosomal RNA [K01982]
* 124415643: large subunit ribosomal RNA [K01982]
* 124415644: large subunit ribosomal RNA [K01982]
* 124415645: large subunit ribosomal RNA [K01982]
* 124415653: large subunit ribosomal RNA [K01982]
* 124415654: large subunit ribosomal RNA [K01982]
* 124415655: large subunit ribosomal RNA [K01982]
* 124415656: large subunit ribosomal RNA [K01982]
* 124415662: large subunit ribosomal RNA [K01982]
* 124415663: large subunit ribosomal RNA [K01982]
* 124415664: large subunit ribosomal RNA [K01982]
* 124415675: large subunit ribosomal RNA [K01982]
* 124415676: large subunit ribosomal RNA [K01982]
* 124415677: large subunit ribosomal RNA [K01982]
* 124415678: large subunit ribosomal RNA [K01982]
* 124415679: large subunit ribosomal RNA [K01982]
* 124415695: large subunit ribosomal RNA [K01982]
* 124415696: large subunit ribosomal RNA [K01982]
* 124415697: large subunit ribosomal RNA [K01982]
* 124415699: large subunit ribosomal RNA [K01982]
* 124415700: large subunit ribosomal RNA [K01982]
* 124415701: large subunit ribosomal RNA [K01982]
* 124415702: large subunit ribosomal RNA [K01982]
* 124415707: large subunit ribosomal RNA [K01982]
* 124415708: large subunit ribosomal RNA [K01982]
* 124415709: large subunit ribosomal RNA [K01982]
* 124415716: large subunit ribosomal RNA [K01982]
* 124415717: large subunit ribosomal RNA [K01982]
* 124415725: large subunit ribosomal RNA [K01982]
* 124415726: large subunit ribosomal RNA [K01982]
* 124415737: large subunit ribosomal RNA [K01982]
* 124415738: large subunit ribosomal RNA [K01982]
* 124415748: large subunit ribosomal RNA [K01982]
* 124415749: large subunit ribosomal RNA [K01982]
* 124415761: large subunit ribosomal RNA [K01982]
* 124415762: large subunit ribosomal RNA [K01982]
* 124415763: large subunit ribosomal RNA [K01982]
* 124415764: large subunit ribosomal RNA [K01982]
* 124415773: large subunit ribosomal RNA [K01982]
* 124415774: large subunit ribosomal RNA [K01982]
* 124415775: large subunit ribosomal RNA [K01982]
* 124415783: large subunit ribosomal RNA [K01982]
* 124415784: large subunit ribosomal RNA [K01982]
* 124415791: large subunit ribosomal RNA [K01982]
* 124415792: large subunit ribosomal RNA [K01982]
* 124415793: large subunit ribosomal RNA [K01982]
* 124415794: large subunit ribosomal RNA [K01982]
* 124415802: large subunit ribosomal RNA [K01982]
* 124415803: large subunit ribosomal RNA [K01982]
* 124415804: large subunit ribosomal RNA [K01982]
* 124415810: large subunit ribosomal RNA [K01982]
* 124415811: large subunit ribosomal RNA [K01982]
* 124415812: large subunit ribosomal RNA [K01982]
* 124405021: 5S ribosomal RNA [K01981]
* 124405022: 5S ribosomal RNA [K01981]
* 124405023: 5S ribosomal RNA [K01981]
* 124405024: 5S ribosomal RNA [K01981]
* 124405025: 5S ribosomal RNA [K01981]
* 124405026: 5S ribosomal RNA [K01981]
* 124405027: 5S ribosomal RNA [K01981]
* 124405028: 5S ribosomal RNA [K01981]
* 124405029: 5S ribosomal RNA [K01981]
* 124405030: 5S ribosomal RNA [K01981]
* 124405033: 5S ribosomal RNA [K01981]
* 124405037: 5S ribosomal RNA [K01981]
* 124405038: 5S ribosomal RNA [K01981]
* 124405039: 5S ribosomal RNA [K01981]
* 124412014: 5S ribosomal RNA [K01981]
* 124412015: 5S ribosomal RNA [K01981]
* 124412016: 5S ribosomal RNA [K01981]
* 124412017: 5S ribosomal RNA [K01981]
* 124412018: 5S ribosomal RNA [K01981]
* 124412020: 5S ribosomal RNA [K01981]
* 124412021: 5S ribosomal RNA [K01981]
* 124412022: 5S ribosomal RNA [K01981]
* 124412023: 5S ribosomal RNA [K01981]
* 124412024: 5S ribosomal RNA [K01981]
* 124412025: 5S ribosomal RNA [K01981]
* 124412026: 5S ribosomal RNA [K01981]
* 124412027: 5S ribosomal RNA [K01981]
* 124412031: 5S ribosomal RNA [K01981]
* 124412032: 5S ribosomal RNA [K01981]
* 124412033: 5S ribosomal RNA [K01981]
* 124414289: 5S ribosomal RNA [K01981]
* 124414290: 5S ribosomal RNA [K01981]
* 124414291: 5S ribosomal RNA [K01981]
* 124414293: 5S ribosomal RNA [K01981]
* 124414294: 5S ribosomal RNA [K01981]
* 124414295: 5S ribosomal RNA [K01981]
* 124414296: 5S ribosomal RNA [K01981]
* 124414297: 5S ribosomal RNA [K01981]
* 124414298: 5S ribosomal RNA [K01981]
* 124414299: 5S ribosomal RNA [K01981]
* 124414300: 5S ribosomal RNA [K01981]
* 124414301: 5S ribosomal RNA [K01981]
* 124414302: 5S ribosomal RNA [K01981]
* 124414303: 5S ribosomal RNA [K01981]
* 124414304: 5S ribosomal RNA [K01981]
* 124414305: 5S ribosomal RNA [K01981]
* 124414306: 5S ribosomal RNA [K01981]
* 124414307: 5S ribosomal RNA [K01981]
* 124414308: 5S ribosomal RNA [K01981]
* 124414309: 5S ribosomal RNA [K01981]
* 124414310: 5S ribosomal RNA [K01981]

The pathway described above: Ribosome - Diprion similis
KEGG pathway dsm03010
Class: Genetic Information Processing > Translation
